Organism: Streptomyces toyocaensis. Proteins placed by automatic annotation (unreviewed entries).

Sub-pathway: N(2)-acetyl-L-ornithine from L-glutamate
Step 1 of 4: amino-acid N-acetyltransferase (EC 2.3.1.1); glutamate N-acetyltransferase (EC 2.3.1.35). Genes: argJ (BU52_12345, A0A081XTT7)
  L-glutamate + acetyl-CoA = N-acetyl-L-glutamate + CoA + H(+) [RHEA:24292]
  N(2)-acetyl-L-ornithine + L-glutamate = N-acetyl-L-glutamate + L-ornithine [RHEA:15349]
Step 2 of 4: acetylglutamate kinase (EC 2.7.2.8). Genes: argB (BU52_12350, A0A081XTT8)
  N-acetyl-L-glutamate + ATP = N-acetyl-L-glutamyl 5-phosphate + ADP [RHEA:14629]
Step 3 of 4: N-acetyl-gamma-glutamyl-phosphate reductase (EC 1.2.1.38). Genes: argC (BU52_12340, A0A081XTT6)
  N-acetyl-L-glutamate 5-semialdehyde + phosphate + NADP(+) = N-acetyl-L-glutamyl 5-phosphate + NADPH + H(+) [RHEA:21588]
Step 4 of 4: acetylornithine transaminase (EC 2.6.1.11). Genes: argD (BU52_12355, A0A081XTT9)
  N(2)-acetyl-L-ornithine + 2-oxoglutarate = N-acetyl-L-glutamate 5-semialdehyde + L-glutamate [RHEA:18049]

Sub-pathway: carbamoyl phosphate from bicarbonate
Step 1 of 1: carbamoyl-phosphate synthase (glutamine-hydrolyzing) (EC 6.3.5.5). Genes: carA (BU52_21085, A0A081XNQ7)
  hydrogencarbonate + L-glutamine + 2 ATP + H2O = carbamoyl phosphate + L-glutamate + 2 ADP + phosphate + 2 H(+) [RHEA:18633]
  L-glutamine + H2O = L-glutamate + NH4(+) [RHEA:15889]
Step 1 of 1: carbamoyl-phosphate synthase (glutamine-hydrolyzing) (EC 6.3.5.5); carbamoyl-phosphate synthase (ammonia) (EC 6.3.4.16). Genes: carB (BU52_21090, A0A081XNQ8)
  hydrogencarbonate + L-glutamine + 2 ATP + H2O = carbamoyl phosphate + L-glutamate + 2 ADP + phosphate + 2 H(+) [RHEA:18633]
  hydrogencarbonate + NH4(+) + 2 ATP = carbamoyl phosphate + 2 ADP + phosphate + 2 H(+) [RHEA:18029]

Sub-pathway: L-arginine from L-ornithine and carbamoyl phosphate
Step 2 of 3: argininosuccinate synthase (EC 6.3.4.5). Genes: argG (BU52_12390, A0A081XTU6)
  L-citrulline + L-aspartate + ATP = 2-(N(omega)-L-arginino)succinate + AMP + diphosphate + H(+) [RHEA:10932]
Step 3 of 3: argininosuccinate lyase (EC 4.3.2.1). Genes: argH (BU52_12395, A0A081XTU7)
  2-(N(omega)-L-arginino)succinate = fumarate + L-arginine [RHEA:24020]

Not placed at a step:
Other members. Genes: argR (BU52_12360, A0A081XTU0)

Pathway: L-arginine biosynthesis (amino-acid biosynthesis) in Streptomyces toyocaensis.
